D-tagatose 6-phosphate degradation in Mesobacillus subterraneus

Class: Carbohydrate metabolism. Proteins placed by automatic annotation (unreviewed entries).

Sub-pathway: D-glyceraldehyde 3-phosphate and glycerone phosphate from D-tagatose 6-phosphate
Step 1 of 2: tagatose-6-phosphate kinase (EC 2.7.1.144). Genes: UB32_07370 (A0A0D6ZDH0), UB32_00860 (A0A0D6ZEW7)
  D-tagatofuranose 6-phosphate + ATP = D-tagatofuranose 1,6-bisphosphate + ADP + H(+) [RHEA:12420]

Not placed at a step:
Other members. Genes: kbaY (UB32_00865, A0A0D6ZFD8)
